# Arginine biosynthesis - Leucobacter luti
KEGG pathway llut00220
Organism: Leucobacter luti (Prokaryotes > Bacteria > Actinomycetota > Leucobacter)
Genes are placed on KEGG's reference pathway by orthology. The organism may not use every step.
Class: Metabolism > Amino acid metabolism

[Ornithine-ammonia cycle (module M00978, partly present)]
(1) Ammonia => L-Glutamine. ATP + L-Glutamate + Ammonia <=> ADP + Orthophosphate + L-Glutamine (R00253, EC 6.3.1.2). Catalysed by glutamine synthetase: glnA (K1X41_01215), glnA (K1X41_01225), K1X41_13775.
(2) L-Glutamine => Carbamoyl phosphate. 2 ATP + L-Glutamine + HCO3- + H2O <=> 2 ADP + Orthophosphate + L-Glutamate + Carbamoyl phosphate (R00575, EC 6.3.5.5). Catalysed by carbamoyl-phosphate synthase large subunit: carB (K1X41_00970); carbamoyl-phosphate synthase small subunit: carA (K1X41_00965).
(3) Carbamoyl phosphate => L-Citrulline. Carbamoyl phosphate + L-Ornithine <=> Orthophosphate + L-Citrulline (R01398, EC 2.1.3.3). Catalysed by ornithine carbamoyltransferase: argF (K1X41_05845).
(4) L-Citrulline => N-(L-Arginino)succinate. ATP + L-Citrulline + L-Aspartate <=> AMP + Diphosphate + N-(L-Arginino)succinate (R01954, EC 6.3.4.5). Catalysed by argininosuccinate synthase: argG (K1X41_03590).
(5) N-(L-Arginino)succinate => L-Arginine. Reaction R01086. No gene is listed for this step.
(6) L-Arginine => CO2 + Ammonia. Reaction R13308. No gene is listed for this step.

[Ornithine biosynthesis, glutamate => ornithine (module M00028, partly present)]
(1) L-Glutamate => N-Acetyl-L-glutamate. Acetyl-CoA + L-Glutamate <=> CoA + N-Acetyl-L-glutamate (R00259, EC 2.3.1.1). Catalysed by amino-acid N-acetyltransferase: K1X41_13050; glutamate N-acetyltransferase / amino-acid N-acetyltransferase: argJ (K1X41_03715).
(2) N-Acetyl-L-glutamate => N-Acetyl-L-glutamate 5-phosphate. ATP + N-Acetyl-L-glutamate <=> ADP + N-Acetyl-L-glutamate 5-phosphate (R02649, EC 2.7.2.8). Catalysed by acetylglutamate kinase: argB (K1X41_03710).
(3) N-Acetyl-L-glutamate 5-phosphate => N-Acetyl-L-glutamate 5-semialdehyde. Reaction R03443. No gene is listed for this step.
(4) N-Acetyl-L-glutamate 5-semialdehyde => N-Acetylornithine. Reaction R02283. No gene is listed for this step.
(5) N-Acetylornithine <=> L-Ornithine. N-Acetylornithine + L-Glutamate <=> L-Ornithine + N-Acetyl-L-glutamate (R02282, EC 2.3.1.35). Catalysed by glutamate N-acetyltransferase / amino-acid N-acetyltransferase: argJ.

[Further reactions]
  L-Arginine => L-Ornithine + Urea. L-Arginine + H2O <=> L-Ornithine + Urea (R00551, EC 3.5.3.1). Catalysed by arginase: K1X41_03535.
  L-Glutamate <=> Ammonia. L-Glutamate + NADP+ + H2O <=> 2-Oxoglutarate + Ammonia + NADPH + H+ (R00248, EC 1.4.1.4). Catalysed by glutamate dehydrogenase (NADP+): gdhA (K1X41_11840).
  L-Glutamine => Ammonia. L-Glutamine + H2O <=> L-Glutamate + Ammonia (R00256, EC 3.5.1.2, 6.3.5.5). Catalysed by glutaminase: glsA (K1X41_02925), K1X41_03390; carbamoyl-phosphate synthase large subunit: carB; carbamoyl-phosphate synthase small subunit: carA; phosphoribosylformylglycinamidine synthase subunit PurQ / glutaminase: purQ (K1X41_11340).
  2-Oxoglutarate => L-Glutamate. L-Alanine + 2-Oxoglutarate <=> Pyruvate + L-Glutamate (R00258, EC 2.6.1.2). Catalysed by alanine-synthesizing transaminase: K1X41_10105.
  2-Oxoglutarate => L-Glutamate. L-Aspartate + 2-Oxoglutarate <=> Oxaloacetate + L-Glutamate (R00355, EC 2.6.1.1). Catalysed by aspartate aminotransferase: K1X41_06695.
